# Protein biosynthesis > ribosome biogenesis > large ribosomal subunit (LSU) > LSU proteome > component RPL32

Organism: Digitaria exilis
Source: MapMan bin assignment (PLAZA 5.0)

Genes assigned to this bin (8):
- Dexi6A01G0019050
- Dexi6B01G0017870
- Dexi2A01G0022320
- Dexi6B01G0017950
- Dexi2B01G0020770
- Dexi2B01G0020780
- Dexi6A01G0018960
- Dexi2A01G0022310

Identifier: 17.1.2.1.33
Parent bin: Protein biosynthesis > ribosome biogenesis > large ribosomal subunit (LSU) > LSU proteome
